Pathway: Glycerolipid metabolism - Atlantibacter subterraneus
KEGG pathway asub00561
Organism: Atlantibacter subterraneus (Prokaryotes > Bacteria > Enterobacteria > Atlantibacter)
Projected from a reference pathway through KEGG orthologs, so not all of it need apply to this organism.
Class: Metabolism > Lipid metabolism

[Reactions]
- sn-Glycerol 3-phosphate => 1-Acyl-sn-glycerol 3-phosphate. sn-Glycerol 3-phosphate + Acyl-CoA <=> 1-Acyl-sn-glycerol 3-phosphate + CoA (R00851, EC 2.3.1.15). Catalysed by glycerol-3-phosphate O-acyltransferase: plsB (NLZ15_20640).
- 1-Acyl-sn-glycerol 3-phosphate => Phosphatidate. Phosphatidate + CoA <=> 1-Acyl-sn-glycerol 3-phosphate + Acyl-CoA (R02241, EC 2.3.1.51). Catalysed by 1-acyl-sn-glycerol-3-phosphate acyltransferase: NLZ15_18590.
- Glycerol => sn-Glycerol 3-phosphate. ATP + Glycerol <=> ADP + sn-Glycerol 3-phosphate (R00847, EC 2.7.1.30). Catalysed by glycerol kinase: NLZ15_05955, NLZ15_11495, glpK (NLZ15_21605).
- Acyl phosphate + sn-Glycerol 3-phosphate => 1-Acyl-sn-glycerol 3-phosphate. Acyl phosphate + sn-Glycerol 3-phosphate <=> 1-Acyl-sn-glycerol 3-phosphate + Orthophosphate (R12241, EC 2.3.1.275). Catalysed by acyl phosphate:glycerol-3-phosphate acyltransferase: plsY (NLZ15_18725).
- 1,2-Diacyl-sn-glycerol => Phosphatidate. ATP + 1,2-Diacyl-sn-glycerol <=> ADP + Phosphatidate (R02240, EC 2.7.1.107). Catalysed by diacylglycerol kinase (ATP): NLZ15_20635.
- Glycerol <=> Glycerone. Glycerol + NAD+ <=> Glycerone + NADH + H+ (R01034, EC 1.1.1.6). Catalysed by glycerol dehydrogenase: NLZ15_20450.
- D-Glycerate => 2-Phospho-D-glycerate. D-Glycerate + ATP <=> 2-Phospho-D-glycerate + ADP (R08572, EC 2.7.1.165). Catalysed by glycerate 2-kinase: NLZ15_04205, garK (NLZ15_19360); glycerate 2-kinase: NLZ15_10565.
- Glycerol <=> D-Glyceraldehyde. Glycerol + NADP+ <=> D-Glyceraldehyde + NADPH + H+ (R01041, EC 1.1.1.2). Catalysed by alcohol dehydrogenase (NADP+): NLZ15_06315; alcohol dehydrogenase (NADP+): NLZ15_08960.
- Acyl-[acyl-carrier protein] => Acyl phosphate. Acyl-[acyl-carrier protein] + Orthophosphate <=> Acyl phosphate + Acyl-carrier protein (R12240, EC 2.3.1.274). Catalysed by phosphate acyltransferase: plsX (NLZ15_08895).

[Compounds on the reference map, across all species]
UDP-glucose; Acyl-CoA; sn-Glycerol 3-phosphate; D-Glucose 1-phosphate; Glycerone phosphate; Glycerol; Fatty acid; Acyl-[acyl-carrier protein]; Glycerone; 3-Phospho-D-glycerate; D-Glycerate; Phosphatidate; Triacylglycerol; D-Glyceraldehyde; 2-Phospho-D-glycerate; 1,2-Diacyl-sn-glycerol; 1-Acyl-sn-glycerol 3-phosphate; 3-Hydroxypropanal; 1-Acylglycerol; Acyl phosphate; Propane-1,3-diol; 1,2-Diacyl-3-beta-D-galactosyl-sn-glycerol; 3-D-Glucosyl-1,2-diacylglycerol; 2-Acyl-3-O-(beta-D-galactosyl)-sn-glycerol; 1,2-Diacyl-3-[3-(alpha-D-N-acetylneuraminyl)-beta-D-galactosyl]-sn-glycerol; 3-beta-D-Galactosyl-sn-glycerol; Digalactosyl-diacylglycerol; Acyl1-monogalactosyl-diacylglycerol; Diglucosyldiacylglycerol; Glycerophosphoglycoglycerolipid; Lipoteichoic acid; 1,2-Diacyl-3-alpha-D-glucosyl-sn-glycerol; alpha-Kojibiosyldiacylglycerol; UDP-6-sulfoquinovose; Sulfoquinovosyldiacylglycerol; Glycerophosphoglycoglycerolipid; Lipoteichoic acid; 1,2-Diacyl-3-O-[beta-D-galactosyl-(1->6)-beta-D-galactosyl]-sn-glycerol

[Related pathways]
- Glycolysis / Gluconeogenesis; Fatty acid degradation; Glycerophospholipid metabolism
